Butanoate metabolism - Brooklawnia propionicigenes
KEGG pathway broo00650
Organism: Brooklawnia propionicigenes (Prokaryotes > Bacteria > Actinomycetota > Brooklawnia)
Genes are placed on KEGG's reference pathway by orthology. The organism may not use every step.
Class: Metabolism > Carbohydrate metabolism

GABA (gamma-Aminobutyrate) shunt (module M00027, complete in this genome):
1. L-Glutamate => 4-Aminobutanoate. L-Glutamate <=> 4-Aminobutanoate + CO2 (R00261, EC 4.1.1.15). Catalysed by glutamate decarboxylase: brsh051_19680.
2. 4-Aminobutanoate <=> Succinate semialdehyde. 4-Aminobutanoate + 2-Oxoglutarate <=> Succinate semialdehyde + L-Glutamate (R01648, EC 2.6.1.19). Catalysed by 4-aminobutyrate aminotransferase: brsh051_17870; 4-aminobutyrate aminotransferase / (S)-3-amino-2-methylpropionate transaminase / 5-aminovalerate transaminase: gabT_1 (brsh051_06520), gabT_2 (brsh051_23730).
3. Succinate semialdehyde => Succinate. Succinate semialdehyde + NAD+ + H2O <=> Succinate + NADH + H+ (R00713, EC 1.2.1.16). Catalysed by succinate-semialdehyde dehydrogenase / glutarate-semialdehyde dehydrogenase: brsh051_02160. Alternatively: Succinate semialdehyde + NADP+ + H2O <=> Succinate + NADPH + H+ (R00714, EC 1.2.1.16, 1.2.1.79). Catalysed by succinate-semialdehyde dehydrogenase / glutarate-semialdehyde dehydrogenase: brsh051_02160.

Further reactions:
- Acetyl-CoA <=> Acetoacetyl-CoA. 2 Acetyl-CoA <=> CoA + Acetoacetyl-CoA (R00238, EC 2.3.1.9). Catalysed by acetyl-CoA C-acetyltransferase: brsh051_09660.
- Acetone <=> Propan-2-ol. Acetone + NADPH + H+ <=> Propan-2-ol + NADP+ (R01550, EC 1.1.1.80). Catalysed by isopropanol dehydrogenase (NADP+): brsh051_20860.
- Succinate <=> Fumarate. Quinone + Succinate <=> Hydroquinone + Fumarate (R02164, EC 1.3.5.1). Catalysed by succinate dehydrogenase flavoprotein subunit: brsh051_03810, brsh051_05310; succinate dehydrogenase iron-sulfur subunit: brsh051_03800, brsh051_05320; succinate dehydrogenase cytochrome b subunit: brsh051_03820, brsh051_05300.
- Pyruvate => (S)-2-Acetolactate. (S)-2-Acetolactate + CO2 <=> 2 Pyruvate (R00226, EC 2.2.1.6). Catalysed by acetolactate synthase I/II/III large subunit: brsh051_25910; acetolactate synthase I/III small subunit: ilvN (brsh051_25920).
- Pyruvate => Acetyl-CoA. 2 Reduced ferredoxin + Acetyl-CoA + CO2 + 2 H+ <=> 2 Oxidized ferredoxin + Pyruvate + CoA (R01196, EC 1.2.7.1, 1.2.7.11). Catalysed by 2-oxoglutarate/2-oxoacid ferredoxin oxidoreductase subunit alpha: brsh051_21470; 2-oxoglutarate/2-oxoacid ferredoxin oxidoreductase subunit beta: brsh051_21460; pyruvate-ferredoxin/flavodoxin oxidoreductase: brsh051_01510, nifJ_1 (brsh051_11900), nifJ_2 (brsh051_22900).
- (S)-3-Hydroxybutanoyl-CoA <=> Acetoacetyl-CoA. (S)-3-Hydroxybutanoyl-CoA + NADP+ <=> Acetoacetyl-CoA + NADPH + H+ (R01976, EC 1.1.1.157). Catalysed by 3-hydroxybutyryl-CoA dehydrogenase: brsh051_27150.
- Glutaconyl-1-CoA => Crotonoyl-CoA. Glutaconyl-1-CoA <=> Crotonoyl-CoA + CO2 (R03028, EC 1.3.8.6, 7.2.4.5). Catalysed by carboxybiotin decarboxylase: brsh051_01040; glutaconyl-CoA/methylmalonyl-CoA decarboxylase subunit gamma: brsh051_01030; glutaconyl-CoA/methylmalonyl-CoA decarboxylase subunit delta: brsh051_01020.
- Succinyl-CoA <=> Succinate. Succinyl-CoA + Acetate <=> Acetyl-CoA + Succinate (R10343, EC 2.8.3.18). Catalysed by succinyl-CoA:acetate CoA-transferase: brsh051_16390.

Modules complete in this genome:
- GABA (gamma-Aminobutyrate) shunt (M00027)
